A KEGG organism pathway
Organism: Phenylobacterium zucineum (Prokaryotes > Bacteria > Alphaproteobacteria > Phenylobacterium)
Genes are placed on KEGG's reference pathway by orthology. The organism may not use every step.

## Reactions
  3-Hydroxy-3-(4-methylpent-3-en-1-yl)glutaryl-CoA => 7-Methyl-3-oxo-6-octenoyl-CoA. 3-Hydroxy-3-(4-methylpent-3-en-1-yl)glutaryl-CoA <=> 7-Methyl-3-oxo-6-octenoyl-CoA + Acetate (R08090, EC 4.1.3.4). Catalysed by hydroxymethylglutaryl-CoA lyase: mvaB (PHZ_c0425).
  Links (R)-(+)-Citronellal and Citronellate. (R)-(+)-Citronellal + NAD+ + H2O <=> Citronellate + NADH + H+ (R08087, EC 1.2.1.-). Catalysed by citronellol/citronellal dehydrogenase: PHZ_c2883.
  Links (S)-(-)-Citronellal and Citronellate. (S)-(-)-Citronellal + NAD+ + H2O <=> Citronellate + NADH + H+ (R08096, EC 1.2.1.-). Catalysed by citronellol/citronellal dehydrogenase: PHZ_c2883.
  Links beta-Citronellol and (R)-(+)-Citronellal. beta-Citronellol + NAD+ <=> (R)-(+)-Citronellal + NADH + H+ (R10125, EC 1.1.1.-). Catalysed by citronellol/citronellal dehydrogenase: PHZ_c2883.
  Links (-)-Citronellol and (S)-(-)-Citronellal. (-)-Citronellol + NAD+ <=> (S)-(-)-Citronellal + NADH + H+ (R10126, EC 1.1.1.-). Catalysed by citronellol/citronellal dehydrogenase: PHZ_c2883.

This pathway is Pinene, camphor and geraniol degradation - Phenylobacterium zucineum.
KEGG pathway pzu00907
Class: Metabolism > Metabolism of terpenoids and polyketides
